Organism: Marichromatium purpuratum 984. Proteins placed by automatic annotation (unreviewed entries).

Other members. Genes: MARPU_09165 (W0E3A9)

Pathway: protein glycosylation (protein modification) in Marichromatium purpuratum 984.
